IMP biosynthesis via de novo pathway in Dyella marensis

Class: Purine metabolism. Proteins placed by automatic annotation (unreviewed entries).

Sub-pathway: IMP from 5-formamido-1-(5-phospho-D-ribosyl)imidazole-4-carboxamide
Step 1 of 1: IMP cyclohydrolase (EC 3.5.4.10); phosphoribosylaminoimidazolecarboxamide formyltransferase (EC 2.1.2.3). Genes: purH (SAMN02799615_03131, A0A1I2HSD5)
  IMP + H2O = 5-formamido-1-(5-phospho-D-ribosyl)imidazole-4-carboxamide [RHEA:18445]
  (6R)-10-formyltetrahydrofolate + 5-amino-1-(5-phospho-beta-D-ribosyl)imidazole-4-carboxamide = 5-formamido-1-(5-phospho-D-ribosyl)imidazole-4-carboxamide + (6S)-5,6,7,8-tetrahydrofolate [RHEA:22192]

Sub-pathway: N(1)-(5-phospho-D-ribosyl)glycinamide from 5-phospho-alpha-D-ribose 1-diphosphate
Step 1 of 2: amidophosphoribosyltransferase (EC 2.4.2.14). Genes: purF (SAMN02799615_00561, A0A1I1YBP4)
  5-phospho-beta-D-ribosylamine + L-glutamate + diphosphate = 5-phospho-alpha-D-ribose 1-diphosphate + L-glutamine + H2O [RHEA:14905]
Step 2 of 2: phosphoribosylamine--glycine ligase (EC 6.3.4.13). Genes: purD (SAMN02799615_01930, A0A1I2EFY0)
  5-phospho-beta-D-ribosylamine + glycine + ATP = N(1)-(5-phospho-beta-D-ribosyl)glycinamide + ADP + phosphate + H(+) [RHEA:17453]

Sub-pathway: N(2)-formyl-N(1)-(5-phospho-D-ribosyl)glycinamide from N(1)-(5-phospho-D-ribosyl)glycinamide (10-formyl THF route)
Step 1 of 1: phosphoribosylglycinamide formyltransferase 1 (EC 2.1.2.2). Genes: purN (SAMN02799615_03204, A0A1I2HXI9)
  N(1)-(5-phospho-beta-D-ribosyl)glycinamide + (6R)-10-formyltetrahydrofolate = N(2)-formyl-N(1)-(5-phospho-beta-D-ribosyl)glycinamide + (6S)-5,6,7,8-tetrahydrofolate + H(+) [RHEA:15053]

Sub-pathway: 5-amino-1-(5-phospho-D-ribosyl)imidazole from N(2)-formyl-N(1)-(5-phospho-D-ribosyl)glycinamide
Step 1 of 2: phosphoribosylformylglycinamidine synthase (EC 6.3.5.3). Genes: purL (SAMN02799615_03445, A0A1I2IGA7)
  N(2)-formyl-N(1)-(5-phospho-beta-D-ribosyl)glycinamide + L-glutamine + ATP + H2O = 2-formamido-N(1)-(5-O-phospho-beta-D-ribosyl)acetamidine + L-glutamate + ADP + phosphate + H(+) [RHEA:17129]
Step 2 of 2: phosphoribosylformylglycinamidine cyclo-ligase (EC 6.3.3.1). Genes: purM (SAMN02799615_03205, A0A1I2HXI4)
  2-formamido-N(1)-(5-O-phospho-beta-D-ribosyl)acetamidine + ATP = 5-amino-1-(5-phospho-beta-D-ribosyl)imidazole + ADP + phosphate + H(+) [RHEA:23032]

Sub-pathway: 5-amino-1-(5-phospho-D-ribosyl)imidazole-4-carboxylate from 5-amino-1-(5-phospho-D-ribosyl)imidazole (N5-CAIR route)
Step 1 of 2: 5-(carboxyamino)imidazole ribonucleotide synthase (EC 6.3.4.18). Genes: purK (SAMN02799615_03553, A0A1I2IL84)
  5-amino-1-(5-phospho-beta-D-ribosyl)imidazole + hydrogencarbonate + ATP = 5-carboxyamino-1-(5-phospho-D-ribosyl)imidazole + ADP + phosphate + 2 H(+) [RHEA:19317]
Step 2 of 2: 5-(carboxyamino)imidazole ribonucleotide mutase (EC 5.4.99.18). Genes: purE (SAMN02799615_03552, A0A1I2IN61)
  5-carboxyamino-1-(5-phospho-D-ribosyl)imidazole + H(+) = 5-amino-1-(5-phospho-D-ribosyl)imidazole-4-carboxylate [RHEA:13193]

Sub-pathway: 5-amino-1-(5-phospho-D-ribosyl)imidazole-4-carboxamide from 5-amino-1-(5-phospho-D-ribosyl)imidazole-4-carboxylate
Step 1 of 2: phosphoribosylaminoimidazolesuccinocarboxamide synthase (EC 6.3.2.6). Genes: purC (SAMN02799615_02755, A0A1I2GUD1)
  5-amino-1-(5-phospho-D-ribosyl)imidazole-4-carboxylate + L-aspartate + ATP = (2S)-2-[5-amino-1-(5-phospho-beta-D-ribosyl)imidazole-4-carboxamido]succinate + ADP + phosphate + 2 H(+) [RHEA:22628]
Step 2 of 2: adenylosuccinate lyase (EC 4.3.2.2). Genes: SAMN02799615_00380 (A0A1I1XVX5)
  N(6)-(1,2-dicarboxyethyl)-AMP = fumarate + AMP [RHEA:16853]
  (2S)-2-[5-amino-1-(5-phospho-beta-D-ribosyl)imidazole-4-carboxamido]succinate = 5-amino-1-(5-phospho-beta-D-ribosyl)imidazole-4-carboxamide + fumarate [RHEA:23920]
